Pathway: Histidine metabolism - Oculina patagonica
KEGG pathway opg00340
Organism: Oculina patagonica
Genes are placed on KEGG's reference pathway by orthology. The organism may not use every step.
Only part of this genome's gene assignments is listed here.
Class: Metabolism > Amino acid metabolism

Reactions
  N-(5'-Phospho-D-1'-ribulosylformimino)-5-amino-1-(5''-phospho-D-ribosyl)-4-imidazolecarboxamide => D-erythro-1-(Imidazol-4-yl)glycerol 3-phosphate. N-(5'-Phospho-D-1'-ribulosylformimino)-5-amino-1-(5''-phospho-D-ribosyl)-4-imidazolecarboxamide + L-Glutamine <=> D-erythro-1-(Imidazol-4-yl)glycerol 3-phosphate + 1-(5'-Phosphoribosyl)-5-amino-4-imidazolecarboxamide + L-Glutamate (R04558, EC 4.3.2.10). Catalysed by imidazole glycerol-phosphate synthase: LOC144657686 (144657686).
  3-(Imidazol-4-yl)-2-oxopropyl phosphate <=> L-Histidinol phosphate. L-Histidinol phosphate + 2-Oxoglutarate <=> 3-(Imidazol-4-yl)-2-oxopropyl phosphate + L-Glutamate (R03243, EC 2.6.1.9). Catalysed by histidinol-phosphate aminotransferase: LOC144642942 (144642942).
  Urocanate => 4-Imidazolone-5-propanoate. 4-Imidazolone-5-propanoate <=> Urocanate + H2O (R02914, EC 4.2.1.49). Catalysed by urocanate hydratase: LOC144629014 (144629014).
  Imidazole-4-acetaldehyde => Imidazole-4-acetate. Imidazole-4-acetaldehyde + NAD+ + H2O <=> Imidazole-4-acetate + NADH + H+ (R04065, EC 1.2.1.3). Catalysed by aldehyde dehydrogenase family 9 member A1: LOC144664032 (144664032).
  Carnosine => beta-Alanyl-N(pi)-methyl-L-histidine. S-Adenosyl-L-methionine + Carnosine <=> S-Adenosyl-L-homocysteine + beta-Alanyl-N(pi)-methyl-L-histidine (R02144, EC 2.1.1.22). Catalysed by carnosine N-methyltransferase: LOC144644898 (144644898).
